alpha-Linolenic acid metabolism - Vulgatibacter incomptus
KEGG pathway vin00592
Organism: Vulgatibacter incomptus (Prokaryotes > Bacteria > Myxococcota > Vulgatibacter)
The steps and any description are KEGG's general ones. This genome's genes are matched to them by orthology.
Class: Metabolism > Lipid metabolism

Reactions:
3-Oxo-OPC8-CoA => OPC6-CoA. OPC6-CoA + Acetyl-CoA <=> CoA + 3-Oxo-OPC8-CoA (R07891, EC 2.3.1.16). Catalysed by acetyl-CoA acyltransferase: AKJ08_2752.
3-Oxo-OPC6-CoA => OPC4-CoA. OPC4-CoA + Acetyl-CoA <=> CoA + 3-Oxo-OPC6-CoA (R07895, EC 2.3.1.16). Catalysed by acetyl-CoA acyltransferase: AKJ08_2752.
3-Oxo-OPC4-CoA => (+)-7-Isojasmonic acid CoA. (+)-7-Isojasmonic acid CoA + Acetyl-CoA <=> CoA + 3-Oxo-OPC4-CoA (R07899, EC 2.3.1.16). Catalysed by acetyl-CoA acyltransferase: AKJ08_2752.
